Lipid IV(A) biosynthesis in Rhizobium sophoriradicis

Class: Glycolipid biosynthesis. Proteins placed by automatic annotation (unreviewed entries).

Sub-pathway: lipid IV(A) from (3R)-3-hydroxytetradecanoyl-[acyl-carrier-protein] and UDP-N-acetyl-alpha-D-glucosamine
Step 1 of 6: acyl-[acyl-carrier-protein]--UDP-N-acetylglucosamine O-acyltransferase (EC 2.3.1.129). Genes: lpxA (CPT34_10090, A0A2A5KVP9)
  a (3R)-hydroxyacyl-[ACP] + UDP-N-acetyl-alpha-D-glucosamine = a UDP-3-O-[(3R)-3-hydroxyacyl]-N-acetyl-alpha-D-glucosamine + holo-[ACP] [RHEA:67812]
Step 2 of 6: UDP-3-O-acyl-N-acetylglucosamine deacetylase (EC 3.5.1.108). Genes: lpxC (CPT34_16175, A0A2A5KSV1)
  a UDP-3-O-[(3R)-3-hydroxyacyl]-N-acetyl-alpha-D-glucosamine + H2O = a UDP-3-O-[(3R)-3-hydroxyacyl]-alpha-D-glucosamine + acetate [RHEA:67816]
Step 6 of 6: tetraacyldisaccharide 4'-kinase (EC 2.7.1.130). Genes: lpxK (CPT34_09460, A0A2A5KWX4)
  a lipid A disaccharide + ATP = a lipid IVA + ADP + H(+) [RHEA:67840]
